Gut microbiome atlas model msp_0750: Methane metabolism
Organism: unclassified Lachnoclostridium (metagenomic species pangenome msp_0750)
6 reactions.
The model file names no subsystems; reactions are grouped by the subsystem or pathway that their identifiers have in BiGG, VMH, KEGG or MetaCyc, so a group may be only a fragment of its pathway.

- D-arabino-6-Phospho-hex-3-ulose <-> D-fructose-6-phosphate in the cytosol. rxn03644 (EC 5.-.-.-), no gene assigned.
- ATP + D-fructose-6-phosphate -> ADP + D-fructose-1,6-bisphosphate in the cytosol. ATP:D-fructose-6-phosphate 1-phosphotransferase (EC 2.7.1.11), no gene assigned.
- H2O + D-fructose-1,6-bisphosphate -> Phosphate + H+ + D-fructose-6-phosphate in the cytosol. D-Fructose-1,6-bisphosphate 1-phosphohydrolase (EC 3.1.3.11), no gene assigned.
- D-fructose-1,6-bisphosphate <-> Glycerone-phosphate + Glyceraldehyde3-phosphate in the cytosol. D-Fructose-1,6-bisphosphate D-glyceraldehyde-3-phosphate-lyase (EC 4.1.2.13), no gene assigned.
- H2O + Formylmethanofuran <-> Formate + Methanofuran in the cytosol. rxn07849 (EC 1.2.99.5), no gene assigned.
- NADP + Formate -> NADPH + CO2 in the cytosol. Formate:NADP+ oxidoreductase (EC 1.2.1.43), no gene assigned.